Pathway: Carbon fixation pathways in prokaryotes - Pectobacterium sinaloense
KEGG pathway psia00720
Organism: Pectobacterium sinaloense (Prokaryotes > Bacteria > Enterobacteria > Pectobacterium)
Derived from the reference map by orthology, which does not show that the pathway is active here.
Only part of this genome's gene assignments is listed here.
Class: Metabolism > Energy metabolism

## Phosphate acetyltransferase-acetate kinase pathway, acetyl-CoA => acetate (module M00579, complete in this genome)
(1) Acetyl-CoA <=> Acetyl phosphate. Acetyl-CoA + Orthophosphate <=> CoA + Acetyl phosphate (R00230, EC 2.3.1.8). Catalysed by phosphate acetyltransferase: pta (ACSJGL_04485).
(2) Acetyl phosphate <=> Acetate. ATP + Acetate <=> ADP + Acetyl phosphate (R00315, EC 2.7.2.1). Catalysed by acetate kinase: ackA (ACSJGL_04490).

## Reductive citrate cycle (Arnon-Buchanan cycle) (module M00173, partly present)
(1) Acetyl-CoA => Pyruvate. 2 Reduced ferredoxin + Acetyl-CoA + CO2 + 2 H+ <=> 2 Oxidized ferredoxin + Pyruvate + CoA (R01196, EC 1.2.7.1). Catalysed by pyruvate-ferredoxin/flavodoxin oxidoreductase: nifJ (ACSJGL_14395). Alternatively: Pyruvate + CoA + Oxidized flavodoxin <=> Acetyl-CoA + CO2 + Reduced flavodoxin (R10866, EC 1.2.8.1). Catalysed by pyruvate-ferredoxin/flavodoxin oxidoreductase: nifJ.
(2) Pyruvate => Phosphoenolpyruvate. Reaction R00199 or R00206.
(3) Phosphoenolpyruvate => Oxaloacetate. Orthophosphate + Oxaloacetate <=> H2O + Phosphoenolpyruvate + CO2 (R00345, EC 4.1.1.31). Catalysed by phosphoenolpyruvate carboxylase: ppc (ACSJGL_17070).
(4) Oxaloacetate => (S)-Malate. Reaction R00342.
(5) (S)-Malate <=> Fumarate. (S)-Malate <=> Fumarate + H2O (R01082, EC 4.2.1.2). Catalysed by fumarate hydratase, class II: fumC (ACSJGL_08550).
(6) Fumarate <=> Succinate. Quinone + Succinate <=> Hydroquinone + Fumarate (R02164, EC 1.3.5.1). Catalysed by succinate dehydrogenase flavoprotein subunit: frdA (ACSJGL_00130); succinate dehydrogenase subunit C: frdC (ACSJGL_00120); succinate dehydrogenase subunit D: frdD (ACSJGL_00115).
(7) Succinate => Succinyl-CoA. ATP + Succinate + CoA <=> ADP + Orthophosphate + Succinyl-CoA (R00405, EC 6.2.1.5). Catalysed by succinyl-CoA synthetase alpha subunit: sucD (ACSJGL_12160); succinyl-CoA synthetase beta subunit: sucC (ACSJGL_12165).
(8) Succinyl-CoA => 2-Oxoglutarate. Reaction R01197.
(9) 2-Oxoglutarate => Isocitrate. Isocitrate + NADP+ <=> 2-Oxoglutarate + CO2 + NADPH + H+ (R00267, EC 1.1.1.42). Catalysed by isocitrate dehydrogenase: icd (ACSJGL_09345).
(10) Isocitrate => cis-Aconitate. Isocitrate <=> cis-Aconitate + H2O (R01900, EC 4.2.1.3). Catalysed by aconitate hydratase 2 / 2-methylisocitrate dehydratase: acnB (ACSJGL_01105).
(11) cis-Aconitate => Citrate. Citrate <=> cis-Aconitate + H2O (R01325, EC 4.2.1.3). Catalysed by aconitate hydratase 2 / 2-methylisocitrate dehydratase: acnB.
(12) Citrate => (3S)-Citryl-CoA. Reaction R01322.
(13) (3S)-Citryl-CoA => Oxaloacetate + Acetyl-CoA. Reaction R00354.

## Further reactions
  Acetyl-CoA => Malonyl-CoA. ATP + Acetyl-CoA + HCO3- <=> ADP + Orthophosphate + Malonyl-CoA (R00742, EC 6.4.1.2). Catalysed by acetyl-CoA carboxylase, biotin carboxylase subunit: accC (ACSJGL_16640); acetyl-CoA carboxylase carboxyl transferase subunit beta: accD (ACSJGL_04410).
  CO2 => Formate. CO2 + Hydrogen <=> Formate (R12754, EC 1.17.98.5). Catalysed by formate dehydrogenase (hydrogenase) / hydrogen-dependent carbon dioxide reductase: fdhF (ACSJGL_11485).
  10-Formyltetrahydrofolate => 5,10-Methenyltetrahydrofolate. 5,10-Methenyltetrahydrofolate + H2O <=> 10-Formyltetrahydrofolate + H+ (R01655, EC 3.5.4.9). Catalysed by methylenetetrahydrofolate dehydrogenase (NADP+) / methenyltetrahydrofolate cyclohydrolase: folD (ACSJGL_03970).
  5,10-Methenyltetrahydrofolate => 5,10-Methylenetetrahydrofolate. 5,10-Methylenetetrahydrofolate + NADP+ <=> 5,10-Methenyltetrahydrofolate + NADPH (R01220, EC 1.5.1.5). Catalysed by methylenetetrahydrofolate dehydrogenase (NADP+) / methenyltetrahydrofolate cyclohydrolase: folD.
  Acetate => Acetyl-CoA. ATP + Acetate + CoA <=> AMP + Diphosphate + Acetyl-CoA (R00235, EC 6.2.1.1). Catalysed by acetyl-CoA synthetase: acs (ACSJGL_14460).

## Modules complete in this genome
  Phosphate acetyltransferase-acetate kinase pathway, acetyl-CoA => acetate (M00579)
